Xylene degradation - Sporosarcina oncorhynchi
KEGG pathway sow00622
Organism: Sporosarcina oncorhynchi (Prokaryotes > Bacteria > Bacilli > Sporosarcina)
Projected from a reference pathway through KEGG orthologs, so not all of it need apply to this organism.
Class: Metabolism > Xenobiotics biodegradation and metabolism

Reactions:
* 4-Methylcatechol => 2-Hydroxy-5-methyl-cis,cis-muconic semialdehyde. 4-Methylcatechol + Oxygen <=> 2-Hydroxy-5-methyl-cis,cis-muconic semialdehyde (R05295, EC 1.13.11.2). Catalysed by catechol 2,3-dioxygenase: QWT69_01050.
* 2-Hydroxy-5-methyl-cis,cis-muconate <=> 2-Oxo-5-methyl-cis-muconate (R05389, EC 5.3.2.6). Catalysed by 4-oxalocrotonate tautomerase: QWT69_02165.
* 2,3-Dihydroxytoluene => 2-Hydroxy-6-keto-2,4-heptadienoate. 2,3-Dihydroxytoluene + Oxygen <=> 2-Hydroxy-6-keto-2,4-heptadienoate (R04089, EC 1.13.11.2). Catalysed by catechol 2,3-dioxygenase: QWT69_01050.
